Pathway: Riboflavin metabolism - Denitrobacterium detoxificans
KEGG pathway ddt00740
Organism: Denitrobacterium detoxificans (Prokaryotes > Bacteria > Actinomycetota > Denitrobacterium)
The steps and any description are KEGG's general ones. This genome's genes are matched to them by orthology.
Class: Metabolism > Metabolism of cofactors and vitamins

Riboflavin biosynthesis, plants and bacteria, GTP => riboflavin/FMN/FAD (module M00125, partly present):
1. GTP => 2,5-Diamino-6-(5-phospho-D-ribosylamino)pyrimidin-4(3H)-one. GTP + 4 H2O <=> Formate + 2,5-Diamino-6-(5-phospho-D-ribosylamino)pyrimidin-4(3H)-one + 2 Orthophosphate (R00425, EC 3.5.4.25). Catalysed by 3,4-dihydroxy 2-butanone 4-phosphate synthase / GTP cyclohydrolase II: AAY81_08465.
2. 2,5-Diamino-6-(5-phospho-D-ribosylamino)pyrimidin-4(3H)-one => 5-Amino-6-(5'-phosphoribosylamino)uracil. 2,5-Diamino-6-(5-phospho-D-ribosylamino)pyrimidin-4(3H)-one + H2O <=> 5-Amino-6-(5'-phosphoribosylamino)uracil + Ammonia (R03459, EC 3.5.4.26). Catalysed by diaminohydroxyphosphoribosylaminopyrimidine deaminase / 5-amino-6-(5-phosphoribosylamino)uracil reductase: AAY81_08475.
3. 5-Amino-6-(5'-phosphoribosylamino)uracil => 5-Amino-6-(5'-phospho-D-ribitylamino)uracil. 5-Amino-6-(5'-phospho-D-ribitylamino)uracil + NADP+ <=> 5-Amino-6-(5'-phosphoribosylamino)uracil + NADPH + H+ (R03458, EC 1.1.1.193). Catalysed by diaminohydroxyphosphoribosylaminopyrimidine deaminase / 5-amino-6-(5-phosphoribosylamino)uracil reductase: AAY81_08475.
4. 5-Amino-6-(5'-phospho-D-ribitylamino)uracil => 5-Amino-6-(1-D-ribitylamino)uracil. Reaction R07280. No gene is listed for this step.
5. New starting compound: D-Ribulose 5-phosphate => L-3,4-Dihydroxybutan-2-one 4-phosphate. D-Ribulose 5-phosphate <=> L-3,4-Dihydroxybutan-2-one 4-phosphate + Formate (R07281, EC 4.1.99.12). Catalysed by 3,4-dihydroxy 2-butanone 4-phosphate synthase / GTP cyclohydrolase II: AAY81_08465.
6. 5-Amino-6-(1-D-ribitylamino)uracil + L-3,4-Dihydroxybutan-2-one 4-phosphate => 6,7-Dimethyl-8-(D-ribityl)lumazine. 5-Amino-6-(1-D-ribitylamino)uracil + L-3,4-Dihydroxybutan-2-one 4-phosphate <=> 6,7-Dimethyl-8-(D-ribityl)lumazine + 2 H2O + Orthophosphate (R04457, EC 2.5.1.78). Catalysed by 6,7-dimethyl-8-ribityllumazine synthase: ribH (AAY81_08460).
7. 6,7-Dimethyl-8-(D-ribityl)lumazine => Riboflavin. 2 6,7-Dimethyl-8-(D-ribityl)lumazine <=> Riboflavin + 5-Amino-6-(1-D-ribitylamino)uracil (R00066, EC 2.5.1.9). Catalysed by riboflavin synthase: AAY81_08470.
8. Riboflavin => FMN. ATP + Riboflavin <=> ADP + FMN (R00549, EC 2.7.1.26). Catalysed by riboflavin kinase / FMN adenylyltransferase: AAY81_06150.
9. FMN => FAD. ATP + FMN <=> Diphosphate + FAD (R00161, EC 2.7.7.2). Catalysed by riboflavin kinase / FMN adenylyltransferase: AAY81_06150.

Further reactions:
Dimethylallyl diphosphate => Dimethylallyl phosphate. Dimethylallyl diphosphate + H2O <=> Dimethylallyl phosphate + Orthophosphate (R12896, EC 3.6.1.-). Catalysed by ADP-ribose diphosphatase: AAY81_00730.
